L-arginine biosynthesis in Microbulbifer agarilyticus

Class: Amino-acid biosynthesis. Proteins placed by automatic annotation (unreviewed entries).

Sub-pathway: N(2)-acetyl-L-ornithine from L-glutamate
Step 1 of 4: amino-acid N-acetyltransferase (EC 2.3.1.1). Genes: argA (Mag101_02525, A0A1Q2M1U8)
  L-glutamate + acetyl-CoA = N-acetyl-L-glutamate + CoA + H(+) [RHEA:24292]
Step 1 of 4: amino-acid N-acetyltransferase (EC 2.3.1.1); glutamate N-acetyltransferase (EC 2.3.1.35). Genes: argJ (Mag101_13210, A0A1Q2M6W4)
  L-glutamate + acetyl-CoA = N-acetyl-L-glutamate + CoA + H(+) [RHEA:24292]
  N(2)-acetyl-L-ornithine + L-glutamate = N-acetyl-L-glutamate + L-ornithine [RHEA:15349]
Step 2 of 4: acetylglutamate kinase (EC 2.7.2.8). Genes: argB (Mag101_17225, A0A1Q2M912)
  N-acetyl-L-glutamate + ATP = N-acetyl-L-glutamyl 5-phosphate + ADP [RHEA:14629]
Step 3 of 4: N-acetyl-gamma-glutamyl-phosphate reductase (EC 1.2.1.38). Genes: argC (Mag101_15710, A0A1Q2M854)
  N-acetyl-L-glutamate 5-semialdehyde + phosphate + NADP(+) = N-acetyl-L-glutamyl 5-phosphate + NADPH + H(+) [RHEA:21588]
Step 4 of 4: acetylornithine transaminase (EC 2.6.1.11). Genes: argD (Mag101_11760, A0A1Q2M6G0)
  N(2)-acetyl-L-ornithine + 2-oxoglutarate = N-acetyl-L-glutamate 5-semialdehyde + L-glutamate [RHEA:18049]

Sub-pathway: carbamoyl phosphate from bicarbonate
Step 1 of 1: carbamoyl-phosphate synthase (glutamine-hydrolyzing) (EC 6.3.5.5). Genes: carA (Mag101_03630, A0A1Q2M2A1)
  hydrogencarbonate + L-glutamine + 2 ATP + H2O = carbamoyl phosphate + L-glutamate + 2 ADP + phosphate + 2 H(+) [RHEA:18633]
  L-glutamine + H2O = L-glutamate + NH4(+) [RHEA:15889]

Sub-pathway: L-arginine from L-ornithine and carbamoyl phosphate
Step 2 of 3: argininosuccinate synthase (EC 6.3.4.5). Genes: argG (Mag101_12075, A0A1Q2M6C4)
  L-citrulline + L-aspartate + ATP = 2-(N(omega)-L-arginino)succinate + AMP + diphosphate + H(+) [RHEA:10932]
Step 3 of 3: argininosuccinate lyase (EC 4.3.2.1). Genes: argH (Mag101_01075, A0A1Q2M123)
  2-(N(omega)-L-arginino)succinate = fumarate + L-arginine [RHEA:24020]
